A KEGG organism pathway
Organism: Aliivibrio fischeri MJ11 (Prokaryotes > Bacteria > other Gammaproteobacteria > Aliivibrio)
Projected from a reference pathway through KEGG orthologs, so not all of it need apply to this organism.

## Reactions
* L-Methionine => S-Adenosyl-L-methionine. Orthophosphate + Diphosphate + S-Adenosyl-L-methionine <=> ATP + L-Methionine + H2O (R00177, EC 2.5.1.6). Catalysed by S-adenosylmethionine synthetase: metK (VFMJ11_0439).
* 3-Dehydroshikimate => 3,5-Dehydroshikimate. 3-Dehydroshikimate + NADP+ <=> 3,5-Dehydroshikimate + NADPH + H+ (R12885, EC 1.1.1.25). Catalysed by shikimate dehydrogenase: aroE (VFMJ11_2666).

Name of this pathway: Biosynthesis of various plant secondary metabolites - Aliivibrio fischeri MJ11
KEGG pathway vfm00999
Class: Metabolism > Biosynthesis of other secondary metabolites
